Nicotinate and nicotinamide metabolism - Orientia tsutsugamushi Boryong
KEGG pathway ots00760
Organism: Orientia tsutsugamushi Boryong (Prokaryotes > Bacteria > Alphaproteobacteria > Orientia)
Genes are placed on KEGG's reference pathway by orthology. The organism may not use every step.
Class: Metabolism > Metabolism of cofactors and vitamins

[Reactions]
* NAD+ => NADP+. ATP + NAD+ <=> ADP + NADP+ (R00104, EC 2.7.1.23). Catalysed by NAD+ kinase: ppnK (OTBS_1220).
* Nicotinamide D-ribonucleotide => Nicotinate D-ribonucleotide. Nicotinamide D-ribonucleotide + H2O <=> Nicotinate D-ribonucleotide + Ammonia (R02322, EC 3.5.1.42). Catalysed by nicotinamide-nucleotide amidase: cinA (OTBS_0341).
